# Naphthalene degradation - Lachnoanaerobaculum umeaense
KEGG pathway lua00626
Organism: Lachnoanaerobaculum umeaense (Prokaryotes > Bacteria > Clostridia > Lachnoanaerobaculum)
Projected from a reference pathway through KEGG orthologs, so not all of it need apply to this organism.
Class: Metabolism > Xenobiotics biodegradation and metabolism

## Reactions
1-Hydroxymethylnaphthalene => 1-Naphthaldehyde. 1-Hydroxymethylnaphthalene + NAD+ <=> 1-Naphthaldehyde + NADH + H+ (R06917, EC 1.1.1.1). Catalysed by acetaldehyde dehydrogenase / alcohol dehydrogenase: D4A81_10750.
(2-Naphthyl)methanol => 2-Naphthaldehyde. (2-Naphthyl)methanol + NAD+ <=> 2-Naphthaldehyde + NADH + H+ (R06927, EC 1.1.1.1). Catalysed by acetaldehyde dehydrogenase / alcohol dehydrogenase: D4A81_10750.
